A KEGG organism pathway
Organism: Halanaeroarchaeum sulfurireducens HSR2 (Prokaryotes > Archaea > Methanobacteriota > Halanaeroarchaeum)
Genes are placed on KEGG's reference pathway by orthology. The organism may not use every step.

## Genes
- cysE (HLASF_1290): serine acetyltransferase [K00640; EC 2.3.1.30]

Name of this pathway: Exopolysaccharide biosynthesis - Halanaeroarchaeum sulfurireducens HSR2
KEGG pathway hsu00543
Class: Metabolism > Glycan biosynthesis and metabolism
